2021364.4 (emmamglass/bacterialvaginosis_interactions): genome-scale metabolic model of Bifidobacteriaceae bacterium N170
File 2021364.4.sbml in the GitHub repository emmamglass/bacterialvaginosis_interactions.

The model has 752 reactions, 818 metabolites and 392 genes. Metabolites by compartment: cytosol 746, extracellular 72.
The model file names no subsystems; reactions are grouped by the subsystem or pathway that their identifiers have in BiGG, VMH, KEGG or MetaCyc, so a group may be only a fragment of its pathway.

Subsystems (reactions, genes):
- Reactions with no subsystem: 86, 40
- Exchange and demand reactions: 73, 0
- Purine metabolism: 64, 59
- Transport: 64, 0
- Pyrimidine metabolism: 38, 35
- Fatty acid biosynthesis: 33, 5
- Metabolism of xenobiotics by cytochrome P450: 20, 2
- Glycolysis / Gluconeogenesis: 17, 24
- Cysteine and methionine metabolism: 15, 17
- Pentose phosphate pathway: 14, 20
- Phenylalanine, tyrosine and tryptophan biosynthesis: 14, 17
- One carbon pool by folate: 14, 9
- Arginine and proline metabolism: 13, 11
- Amino sugar and nucleotide sugar metabolism: 12, 10
- Starch and sucrose metabolism: 12, 15
- Glycine, serine and threonine metabolism: 11, 12
- Nicotinate and nicotinamide metabolism: 9, 12
- Terpenoid backbone biosynthesis: 9, 6
- Alanine, aspartate and glutamate metabolism: 9, 13
- Folate biosynthesis: 9, 4
- Pantothenate and CoA biosynthesis: 9, 7
- Porphyrin and chlorophyll metabolism: 8, 10
- Peptidoglycan biosynthesis: 8, 8
- Fructose and mannose metabolism: 7, 8
- Thiamine metabolism: 7, 5
- Ubiquinone and other terpenoid-quinone biosynthesis: 7, 4
- Phenylalanine metabolism: 6, 9
- Glycerophospholipid metabolism: 6, 5
- Streptomycin biosynthesis: 6, 8
- Drug metabolism - other enzymes: 6, 6
- Sphingolipid metabolism: 6, 4
- Tyrosine metabolism: 5, 5
- Propanoate metabolism: 5, 7
- Galactose metabolism: 5, 8
- Riboflavin metabolism: 5, 4
- Butanoate metabolism: 4, 4
- Selenocompound metabolism: 4, 12
- Pyruvate metabolism: 4, 4
- Vitamin B6 metabolism: 4, 2
- Drug metabolism - cytochrome P450: 4, 2
- Valine, leucine and isoleucine degradation: 4, 3
- Glycerolipid metabolism: 3, 5
- Nitrogen metabolism: 3, 5
- Aminobenzoate degradation: 3, 3
- Valine, leucine and isoleucine biosynthesis: 3, 3
- Carbon fixation in photosynthetic organisms: 3, 4
- Taurine and hypotaurine metabolism: 3, 3
- Lysine biosynthesis: 3, 7
- Glyoxylate and dicarboxylate metabolism: 3, 5
- D-Glutamine and D-glutamate metabolism: 3, 5
- Biotin metabolism: 2, 2
- Tryptophan metabolism: 2, 3
- Citrate cycle (TCA cycle): 2, 3
- Methane metabolism: 2, 2
- Inositol phosphate metabolism: 2, 1
- Chloroalkane and chloroalkene degradation: 2, 3
- Naphthalene degradation: 2, 2
- Fatty Acid Degradation: 2, 3
- D-Alanine metabolism: 2, 4
- Aminoacyl-tRNA biosynthesis: 2, 4
- Pentose and glucuronate interconversions: 2, 3
- Glutathione metabolism: 2, 1
- Cyanoamino acid metabolism: 2, 1
- archaetidylserine and archaetidylethanolamine biosynthesis: 2, 0
- fructoselysine and psicoselysine degradation: 2, 0
- Carotenoid biosynthesis: 2, 0
- hypotaurine degradation: 2, 0
- pyoverdine I biosynthesis: 2, 0
- Styrene degradation: 1, 2
- Chlorocyclohexane and chlorobenzene degradation: 1, 1
- Biosynthesis of ansamycins: 1, 2
- enterobacterial common antigen biosynthesis: 1, 1
- Retinol metabolism: 1, 1
- Fatty acid elongation: 1, 1
- base-degraded thiamine salvage: 1, 1
- cyanate degradation: 1, 1
- Histidine metabolism: 1, 1
- superpathway of seleno-compound metabolism: 1, 2
- Butirosin and neomycin biosynthesis: 1, 1
- molybdenum cofactor biosynthesis: 1, 2
- Steroid hormone biosynthesis: 1, 1
- Glycosphingolipid biosynthesis - ganglio series: 1, 2
- Ascorbate and aldarate metabolism: 1, 1
- N-Glycan biosynthesis: 1, 1
- Synthesis and degradation of ketone bodies: 1, 1
- S-methyl-5'-thioadenosine degradation III: 1, 1
- Phenylpropanoid biosynthesis: 1, 1
- lactose degradation II: 1, 1
- Limonene and pinene degradation: 1, 1
- Caprolactam degradation: 1, 1
- Sulfur metabolism: 1, 1
- L-methionine biosynthesis IV (archaea): 1, 0
- poly(ribitol phosphate) wall teichoic acid biosynthesis I (B. subtilis): 1, 0
- pyruvate to cytochrome bo oxidase electron transfer: 1, 0
- superpathway of phospholipid biosynthesis I (bacteria): 1, 0
- cellulose degradation I (cellulosome): 1, 0
- indole-3-acetate degradation: 1, 0
- assimilatory sulfate reduction II: 1, 0
- superpathway of ergosterol biosynthesis I: 1, 0
- hydrogen production I: 1, 0
- iron reduction and absorption: 1, 0

Biomass reaction Biomass Reaction: 0.4 Protein biosynthesis + 0.15 RNA transcription + 0.05 DNA replication + 0.05 Lipid + 0.2 Cell Wall polymer + 0.2 Cofactor Pool + 20 H2O + 20 ATP => Biomass + 20 ADP + 20 Phosphate